Molybdopterin biosynthesis in Peribacillus glennii

Class: Cofactor biosynthesis. Proteins placed by automatic annotation (unreviewed entries).

Member: molybdopterin molybdotransferase (EC 2.10.1.1). Genes: D0466_13335 (A0A372LBI1), D0466_04420 (A0A372LFV0)
  adenylyl-molybdopterin + molybdate = Mo-molybdopterin + AMP + H(+) [RHEA:35047]
Member: GTP 3',8-cyclase (EC 4.1.99.22). Genes: moaA (D0466_16475, A0A372LA95)
  GTP + AH2 + S-adenosyl-L-methionine = (8S)-3',8-cyclo-7,8-dihydroguanosine 5'-triphosphate + 5'-deoxyadenosine + L-methionine + A + H(+) [RHEA:49576]
Member: cyclic pyranopterin monophosphate synthase (EC 4.6.1.17). Genes: moaC (D0466_12615, A0A372LBC2)
  (8S)-3',8-cyclo-7,8-dihydroguanosine 5'-triphosphate = cyclic pyranopterin phosphate + diphosphate [RHEA:49580]
Other members. Genes: moaD (D0466_14490, A0A372L9W8), D0466_09070 (A0A372LIX3)
